Glutathione metabolism - Tepiditoga spiralis
KEGG pathway ocy00480
Organism: Tepiditoga spiralis (Prokaryotes > Bacteria > Thermotogota > Tepiditoga)
Projected from a reference pathway through KEGG orthologs, so not all of it need apply to this organism.
Class: Metabolism > Metabolism of other amino acids

## Reactions
  Cys-Gly => Glycine + L-Cysteine. Cys-Gly + H2O <=> L-Cysteine + Glycine (R00899, EC 3.4.13.-). Catalysed by dipeptidase D: pepD (OSSY52_05510).
  R-S-Cysteinylglycine => S-Substituted L-cysteine + Glycine. R-S-Cysteinylglycine + H2O <=> S-Substituted L-cysteine + Glycine (R04951, EC 3.4.13.-). Catalysed by dipeptidase D: pepD.
  L-Ornithine => Putrescine. L-Ornithine <=> Putrescine + CO2 (R00670, EC 4.1.1.17). Catalysed by ornithine decarboxylase: OSSY52_08250.
  Putrescine => Spermidine. S-Adenosylmethioninamine + Putrescine <=> 5'-Methylthioadenosine + Spermidine (R01920, EC 2.5.1.16). Catalysed by spermidine synthase: speE (OSSY52_20160).
  Cadaverine => Aminopropylcadaverine. S-Adenosylmethioninamine + Cadaverine <=> 5'-Methylthioadenosine + Aminopropylcadaverine (R08359, EC 2.5.1.16). Catalysed by spermidine synthase: speE.

## Other genes on the map
  [EC:3.4.13.-]

## Compounds on the reference map, across all species
NADPH; NADP+; Acetyl-CoA; L-Glutamate; Glycine; Glutathione; Ascorbate; L-Ornithine; L-Cysteine; Glutathione disulfide; Putrescine; L-Amino acid; Spermidine; gamma-L-Glutamyl-L-cysteine; Spermine; RX; Cys-Gly; Cadaverine; 5-Oxoproline; Trypanothione; R-S-Glutathione; Trypanothione disulfide; Bis-gamma-glutamylcystine; (5-L-Glutamyl)-L-amino acid; Dehydroascorbate; S-Substituted L-cysteine; S-Substituted N-acetyl-L-cysteine; R-S-Cysteinylglycine; Glutathionylspermidine; Glutathionylspermine; Bis(glutathionyl)spermine; Bis(glutathionyl)spermine disulfide; Aminopropylcadaverine; Glutathionylaminopropylcadaverine; Homotrypanothione; Homotrypanothione disulfide; Tryparedoxin; Tryparedoxin disulfide

## Related pathways
  Arginine biosynthesis; Alanine, aspartate and glutamate metabolism; Cysteine and methionine metabolism; Taurine and hypotaurine metabolism; Cyanoamino acid metabolism
